Pathway: Glycosphingolipid biosynthesis - globo and isoglobo series - Cynara cardunculus var. scolymus (artichoke)
KEGG pathway ccav00603
Organism: Cynara cardunculus var. scolymus (artichoke) (Eukaryotes > Plants > Eudicots > Daisy family)
Derived from the reference map by orthology, which does not show that the pathway is active here.
Class: Metabolism > Glycan biosynthesis and metabolism

Reactions
* Lactosylceramide => Globotriaosylceramide. UDP-D-galactose + Lactosylceramide <=> UDP + Globotriaosylceramide (R05960, EC 2.4.1.228). Catalysed by lactosylceramide 4-alpha-galactosyltransferase: 112512797, 112518238, 112523797, 112526980.
* Globotriaosylceramide => Lactosylceramide. H2O + Globotriaosylceramide <=> D-Galactose + Lactosylceramide (R05961, EC 3.2.1.22). Catalysed by alpha-galactosidase: LOC112508810 (112508810), LOC112509382 (112509382), LOC112527372 (112527372).
* Globoside => Globotriaosylceramide. H2O + Globoside <=> N-Acetyl-D-galactosamine + Globotriaosylceramide (R05963, EC 3.2.1.52). Catalysed by hexosaminidase: 112505026, 112509685, 112523684, 112524892.
* Globoside => IV4-alpha-Gal-Gb4Cer. UDP-D-galactose + Globoside <=> UDP + IV4-alpha-Gal-Gb4Cer (R11376, EC 2.4.1.228). Catalysed by lactosylceramide 4-alpha-galactosyltransferase: 112512797, 112518238, 112523797, 112526980.
* NORint => NOR2 antigen. UDP-D-galactose + NORint <=> UDP + NOR2 antigen (R11377, EC 2.4.1.228). Catalysed by lactosylceramide 4-alpha-galactosyltransferase: 112512797, 112518238, 112523797, 112526980.
